Organism: Oropetium thomaeum
Source: MapMan bin assignment (PLAZA 5.0)

Genes assigned to this bin (1):
- Ot_Chr4_g08361

MapMan bin: Amino acid metabolism > biosynthesis > glutamate family > glutamate-derived amino acids > proline > alternative pathway > ornithine aminotransferase
Identifier: 4.1.1.1.4.2.2
Parent bin: Amino acid metabolism > biosynthesis > glutamate family > glutamate-derived amino acids > proline > alternative pathway
